Polypeptide chain elongation in Bergeyella zoohelcum ATCC 43767

Class: Protein biosynthesis. Proteins placed by automatic annotation (unreviewed entries).

Other members. Genes: efp (HMPREF9699_01769, K1LFM2)
